Lycopene catabolism

Organism: Dioscorea rotundata
Source: Plant Reactome R-DRO-9609352; GO: lycopene catabolic process (GO:1901176)

Inferred computationally, by protein orthology, from the curated rice pathway; names of forms and residue numbers follow that pathway's proteins.

Part of: Secondary metabolism

Steps (the source gives no order):

Step 1. 4,8,13-trimethylhexadeca-heptaenedial biosynthesis from lycopene
Reaction: trans-lycopene + O2 → pseudoionone + 4,8,13-trimethylhexadeca-heptaenedial
Compartment: plastid stroma
Where:
  trans-lycopene = lycopene

Step 2. 4,9,13-trimethyltetradeca-2,4,6,8,10,12-hexaene-1,14-dial biosynthesis from lycopene
Reaction: trans-lycopene + O2 → pseudoionone + 4,9,13-trimethyltetradeca-2,4,6,8,10,12-hexaene-1,14-dial
Compartment: plastid stroma

Step 3. 4,9-dimethyldodeca-2,4,6,8,10-pentaene-1,12-dial biosynthesis from lycopene
Reaction: trans-lycopene + O2 → pseudoionone + 4,9-dimethyldodeca-2,4,6,8,10-pentaene-1,12-dial
Compartment: plastid stroma
Catalyst: LOC120256261 [cytosol], carotenoid dioxygenase activity
Where:
  4,9-dimethyldodeca-2,4,6,8,10-pentaene-1,12-dial = 4,9-dimethyldodeca-2,4,6,8,10-pentaenedial

Genes (1): LOC120256261